A KEGG organism pathway
Organism: Globicatella sanguinis (Prokaryotes > Bacteria > Bacilli > Globicatella)
Genes are placed on KEGG's reference pathway by orthology. The organism may not use every step.
Only part of this genome's gene assignments is listed here.

Reactions:
  Riboflavin => FMN. ATP + Riboflavin <=> ADP + FMN (R00549, EC 2.7.1.26). Catalysed by riboflavin kinase / FMN adenylyltransferase: ribF (CYJ72_001465).
  FMN => FAD. ATP + FMN <=> Diphosphate + FAD (R00161, EC 2.7.7.2). Catalysed by riboflavin kinase / FMN adenylyltransferase: ribF.
  Prenol => Dimethylallyl phosphate. Prenol + ATP <=> Dimethylallyl phosphate + ADP (R12897, EC 2.7.1.-). Catalysed by hydroxyethylthiazole kinase: thiM (CYJ72_003725).

This pathway is Riboflavin metabolism - Globicatella sanguinis.
KEGG pathway gsg00740
Class: Metabolism > Metabolism of cofactors and vitamins
